A KEGG organism pathway
Organism: Scomber japonicus (chub mackerel) (Eukaryotes > Animals > Fishes > other Teleostei)
Projected from a reference pathway through KEGG orthologs, so not all of it need apply to this organism.

[Reaction sequence 1]
Step 1: Tetrahydrofolate <=> 5,10-Methylenetetrahydrofolate. 5,10-Methylenetetrahydrofolate + Glycine + H2O <=> Tetrahydrofolate + L-Serine (R00945, EC 2.1.2.1). Catalysed by glycine hydroxymethyltransferase: shmt2 (128355570), 128356960, shmt1 (128378508).
Step 2: 5,10-Methylenetetrahydrofolate <=> 5,10-Methenyltetrahydrofolate. 5,10-Methylenetetrahydrofolate + NADP+ <=> 5,10-Methenyltetrahydrofolate + NADPH (R01220, EC 1.5.1.5). Catalysed by methylenetetrahydrofolate dehydrogenase (NADP+) / methenyltetrahydrofolate cyclohydrolase / formyltetrahydrofolate synthetase: mthfd1b (128375033). Alternatively: 5,10-Methylenetetrahydrofolate + NAD+ <=> 5,10-Methenyltetrahydrofolate + NADH (R01218, EC 1.5.1.15). Catalysed by methylenetetrahydrofolate dehydrogenase(NAD+) / 5,10-methenyltetrahydrofolate cyclohydrolase: 128364164, mthfd2 (128364514).
Step 3: 5,10-Methenyltetrahydrofolate <=> 10-Formyltetrahydrofolate. 5,10-Methenyltetrahydrofolate + H2O <=> 10-Formyltetrahydrofolate + H+ (R01655, EC 3.5.4.9). Catalysed by methylenetetrahydrofolate dehydrogenase (NADP+) / methenyltetrahydrofolate cyclohydrolase / formyltetrahydrofolate synthetase: mthfd1b; methylenetetrahydrofolate dehydrogenase(NAD+) / 5,10-methenyltetrahydrofolate cyclohydrolase: 128364164, mthfd2.
Step 4: 10-Formyltetrahydrofolate <=> Tetrahydrofolate. Tetrahydrofolate + Formate + ATP <=> ADP + Orthophosphate + 10-Formyltetrahydrofolate (R00943, EC 6.3.4.3). Catalysed by methylenetetrahydrofolate dehydrogenase (NADP+) / methenyltetrahydrofolate cyclohydrolase / formyltetrahydrofolate synthetase: mthfd1b; monofunctional C1-tetrahydrofolate synthase, mitochondrial: mthfd1l (128377257).

[Reaction sequence 2]
Step 1: L-Methionine => S-Adenosyl-L-methionine. Orthophosphate + Diphosphate + S-Adenosyl-L-methionine <=> ATP + L-Methionine + H2O (R00177, EC 2.5.1.6). Catalysed by S-adenosylmethionine synthetase: mat2ab (128365241), mat2b (128371842), mat1a (128372698), mat2aa (128380726), mat2al (128380742), 128381412.
Step 2: S-Adenosyl-L-methionine => S-Adenosyl-L-homocysteine. S-Adenosyl-L-methionine + DNA cytosine <=> S-Adenosyl-L-homocysteine + 5-Methylcytosine in DNA (R04858, EC 2.1.1.37). Catalysed by DNA (cytosine-5)-methyltransferase 1: dnmt1 (128378876); DNA (cytosine-5)-methyltransferase 3: 128375043, 128376795.
Step 3: S-Adenosyl-L-homocysteine => L-Homocysteine. S-Adenosyl-L-homocysteine + H2O <=> Adenosine + L-Homocysteine (R00192, EC 3.13.2.1). Catalysed by adenosylhomocysteinase: ahcyl2b (128353207), 128355567, ahcy (128355702), ahcyl1 (128357009), 128358297.
Step 4: L-Serine + L-Homocysteine => L-Cystathionine. L-Serine + L-Homocysteine <=> L-Cystathionine + H2O (R01290, EC 4.2.1.22). Catalysed by cystathionine beta-synthase: 128354415, cbsb (128367653).

[Reaction sequence 3]
Step 1: Choline => Betaine aldehyde. Choline + Acceptor <=> Betaine aldehyde + Reduced acceptor (R01025, EC 1.1.99.1). Catalysed by choline dehydrogenase: chdh (128357132).
Step 2: Betaine aldehyde => Betaine. Betaine aldehyde + NAD+ + H2O <=> Betaine + NADH + 2 H+ (R02565, EC 1.2.1.8). Catalysed by aldehyde dehydrogenase family 7 member A1: aldh7a1 (128361575). Alternatively: Betaine aldehyde + NADP+ + H2O <=> Betaine + NADPH + 2 H+ (R02566, EC 1.2.1.8). Catalysed by aldehyde dehydrogenase family 7 member A1: aldh7a1.

[Reaction sequence 4]
Step 1: Betaine => N,N-Dimethylglycine. Betaine + L-Homocysteine <=> N,N-Dimethylglycine + L-Methionine (R02821, EC 2.1.1.5). Catalysed by betaine-homocysteine S-methyltransferase: 128364714, 128364715, 128364815, 128365203, 128380740.
Step 2: N,N-Dimethylglycine => Sarcosine. N,N-Dimethylglycine + Tetrahydrofolate + Electron-transferring flavoprotein <=> Sarcosine + 5,10-Methylenetetrahydrofolate + Reduced electron-transferring flavoprotein (R01565, EC 1.5.8.4). Catalysed by dimethylglycine dehydrogenase: dmgdh (128380734).
Step 3: Sarcosine => Glycine. Sarcosine + Tetrahydrofolate + Electron-transferring flavoprotein <=> Glycine + 5,10-Methylenetetrahydrofolate + Reduced electron-transferring flavoprotein (R00611, EC 1.5.8.3). Catalysed by sarcosine dehydrogenase: sardh (128380397).

[Further reactions]
  L-Cystathionine => L-Cysteine. L-Cystathionine + H2O <=> L-Cysteine + Ammonia + 2-Oxobutanoate (R01001, EC 4.4.1.1). Catalysed by cystathionine gamma-lyase: 128361352.
  5-Methyltetrahydrofolate <=> Tetrahydrofolate. 5-Methyltetrahydrofolate + L-Homocysteine <=> Tetrahydrofolate + L-Methionine (R00946, EC 2.1.1.13). Catalysed by 5-methyltetrahydrofolate--homocysteine methyltransferase: mtr (128381776).
  Tetrahydrofolate <=> 5,10-Methylenetetrahydrofolate. [Protein]-S8-aminomethyldihydrolipoyllysine + Tetrahydrofolate <=> Dihydrolipoylprotein + 5,10-Methylenetetrahydrofolate + Ammonia (R04125, EC 2.1.2.10). Catalysed by glycine cleavage system T protein (aminomethyltransferase): amt (128357896).
  5,10-Methylenetetrahydrofolate => 5-Methyltetrahydrofolate. 5-Methyltetrahydrofolate + NADP+ <=> 5,10-Methylenetetrahydrofolate + NADPH + H+ (R01224, EC 1.5.1.53). Catalysed by methylenetetrahydrofolate reductase (NADPH): mthfr (128357914).
  5,10-Methylenetetrahydrofolate <=> Dihydrofolate. dUMP + 5,10-Methylenetetrahydrofolate <=> Dihydrofolate + dTMP (R02101, EC 2.1.1.45). Catalysed by thymidylate synthase: tyms (128382137).
  Dihydrofolate <=> Tetrahydrofolate. Tetrahydrofolate + NAD+ <=> Dihydrofolate + NADH + H+ (R00936, EC 1.5.1.3). Catalysed by dihydrofolate reductase: zgc:153031 (128359538), dhfr (128364780).
  Dihydrofolate <=> Tetrahydrofolate. Tetrahydrofolate + NADP+ <=> Dihydrofolate + NADPH + H+ (R00939, EC 1.5.1.3). Catalysed by dihydrofolate reductase: zgc:153031, dhfr.
  5,10-Methenyltetrahydrofolate => Folinic acid. Folinic acid <=> 5,10-Methenyltetrahydrofolate + H2O (R02300, EC 2.1.2.10). Catalysed by glycine cleavage system T protein (aminomethyltransferase): amt.
  Folinic acid => 5,10-Methenyltetrahydrofolate. ATP + Folinic acid + H+ <=> ADP + Orthophosphate + 5,10-Methenyltetrahydrofolate (R02301, EC 6.3.3.2). Catalysed by 5-formyltetrahydrofolate cyclo-ligase: mthfs (128355511).
  5,10-Methenyltetrahydrofolate <=> 5-Formiminotetrahydrofolate. 5-Formiminotetrahydrofolate + H+ <=> 5,10-Methenyltetrahydrofolate + Ammonia (R02302, EC 4.3.1.4). Catalysed by glutamate formiminotransferase / formiminotetrahydrofolate cyclodeaminase: ftcd (128354262).
  5-Formiminotetrahydrofolate <=> Tetrahydrofolate. 5-Formiminotetrahydrofolate + L-Glutamate <=> Tetrahydrofolate + N-Formimino-L-glutamate (R02287, EC 2.1.2.5). Catalysed by glutamate formiminotransferase / formiminotetrahydrofolate cyclodeaminase: ftcd.
  5,10-Methenyltetrahydrofolate => Tetrahydrofolate. 5'-Phosphoribosylglycinamide + 5,10-Methenyltetrahydrofolate + H2O <=> 5'-Phosphoribosyl-N-formylglycinamide + Tetrahydrofolate (R04326, EC 2.1.2.2). Catalysed by phosphoribosylamine--glycine ligase / phosphoribosylglycinamide formyltransferase / phosphoribosylformylglycinamidine cyclo-ligase: gart (128354124).
  Folinic acid => Tetrahydrofolate. Folinic acid + L-Glutamate <=> Tetrahydrofolate + N-Formyl-L-glutamate (R03189, EC 2.1.2.5). Catalysed by glutamate formiminotransferase / formiminotetrahydrofolate cyclodeaminase: ftcd.
  10-Formyltetrahydrofolate => Tetrahydrofolate. 10-Formyltetrahydrofolate + NADP+ + H2O <=> Tetrahydrofolate + CO2 + NADPH + H+ (R00941, EC 1.5.1.6). Catalysed by formyltetrahydrofolate dehydrogenase: aldh1l1 (128354915), aldh1l2 (128385240).
  10-Formyltetrahydrofolate <=> Tetrahydrofolate. 10-Formyltetrahydrofolate + 5'-Phosphoribosylglycinamide <=> Tetrahydrofolate + 5'-Phosphoribosyl-N-formylglycinamide (R04325, EC 2.1.2.2). Catalysed by phosphoribosylamine--glycine ligase / phosphoribosylglycinamide formyltransferase / phosphoribosylformylglycinamidine cyclo-ligase: gart.
  10-Formyltetrahydrofolate <=> Tetrahydrofolate. 10-Formyltetrahydrofolate + 1-(5'-Phosphoribosyl)-5-amino-4-imidazolecarboxamide <=> Tetrahydrofolate + 1-(5'-Phosphoribosyl)-5-formamido-4-imidazolecarboxamide (R04560, EC 2.1.2.3). Catalysed by phosphoribosylaminoimidazolecarboxamide formyltransferase / IMP cyclohydrolase: atic (128362202).
  Glycine + S-Adenosyl-L-methionine => Sarcosine + S-Adenosyl-L-homocysteine. S-Adenosyl-L-methionine + Glycine <=> S-Adenosyl-L-homocysteine + Sarcosine (R00367, EC 2.1.1.20). Catalysed by glycine N-methyltransferase: gnmt (128375518).
  L-Homocysteine => L-Methionine. S-Methyl-L-methionine + L-Homocysteine <=> 2 L-Methionine (R11063, EC 2.1.1.10). Catalysed by homocysteine S-methyltransferase: zgc:172121 (128362189).
  Folate => Tetrahydrofolate. Tetrahydrofolate + 2 NAD+ <=> Folate + 2 NADH + 2 H+ (R00937, EC 1.5.1.3). Catalysed by dihydrofolate reductase: zgc:153031, dhfr.
  Folate => Tetrahydrofolate. Tetrahydrofolate + 2 NADP+ <=> Folate + 2 NADPH + 2 H+ (R00940, EC 1.5.1.3). Catalysed by dihydrofolate reductase: zgc:153031, dhfr.
  Folate <=> Dihydrofolate. Dihydrofolate + NAD+ <=> Folate + NADH + H+ (R02235, EC 1.5.1.3). Catalysed by dihydrofolate reductase: zgc:153031, dhfr.
  Folate <=> Dihydrofolate. Dihydrofolate + NADP+ <=> Folate + NADPH + H+ (R02236, EC 1.5.1.3). Catalysed by dihydrofolate reductase: zgc:153031, dhfr.

[Other genes on the map]
  gldc (128365367): glycine dehydrogenase (decarboxylating), mitochondrial [K00281; EC 1.4.4.2]
  dldh (128359160): dihydrolipoyl dehydrogenase, mitochondrial [K00382; EC 1.8.1.4]
  128358684: glycine cleavage system H protein, mitochondrial-like [K02437]
  gcshb (128362705): glycine cleavage system protein H (aminomethyl carrier), b [K02437]

This pathway is One carbon pool by folate - Scomber japonicus (chub mackerel).
KEGG pathway sjo00670
Class: Metabolism > Metabolism of cofactors and vitamins

[Modules complete in this genome]
  Methionine degradation (M00035)
  C1-unit interconversion, eukaryotes (M00141)
  Cysteine biosynthesis, homocysteine + serine => cysteine (M00338)
  Betaine biosynthesis, choline => betaine (M00555)
  Glycine cleavage system (M00621)
  Betaine metabolism, animals, betaine => glycine (M00974)
